Protoporphyrin-IX biosynthesis in Halomonas icarae

Class: Porphyrin-containing compound metabolism. Proteins placed by automatic annotation (unreviewed entries).

Sub-pathway: 5-aminolevulinate from L-glutamyl-tRNA(Glu)
Step 1 of 2: glutamyl-tRNA reductase (EC 1.2.1.70). Genes: hemA (GRB80_02885, A0A7X4VX50)
  (S)-4-amino-5-oxopentanoate + tRNA(Glu) + NADP(+) = L-glutamyl-tRNA(Glu) + NADPH + H(+) [RHEA:12344]
Step 2 of 2: glutamate-1-semialdehyde 2,1-aminomutase (EC 5.4.3.8). Genes: hemL (GRB80_11655, A0A7X5ANC7)
  (S)-4-amino-5-oxopentanoate = 5-aminolevulinate [RHEA:14265]

Sub-pathway: coproporphyrinogen-III from 5-aminolevulinate
Step 1 of 4: porphobilinogen synthase (EC 4.2.1.24). Genes: hemB (GRB80_13310, A0A7X4W0P3)
  2 5-aminolevulinate = porphobilinogen + 2 H2O + H(+) [RHEA:24064]
Step 2 of 4: hydroxymethylbilane synthase (EC 2.5.1.61). Genes: hemC (GRB80_11055, A0A7X4VZV7)
  4 porphobilinogen + H2O = hydroxymethylbilane + 4 NH4(+) [RHEA:13185]
Step 3 of 4: uroporphyrinogen-III synthase (EC 4.2.1.75). Genes: GRB80_11050 (A0A7X4W004)
  hydroxymethylbilane = uroporphyrinogen III + H2O [RHEA:18965]
Step 4 of 4: uroporphyrinogen decarboxylase (EC 4.1.1.37). Genes: hemE (GRB80_05750, A0A7X4VY60)
  uroporphyrinogen III + 4 H(+) = coproporphyrinogen III + 4 CO2 [RHEA:19865]

Sub-pathway: protoporphyrinogen-IX from coproporphyrinogen-III (AdoMet route)
Step 1 of 1: coproporphyrinogen dehydrogenase (EC 1.3.98.3). Genes: hemN (GRB80_11200, A0A7X4W025), GRB80_12720 (A0A7X4W0N2)
  coproporphyrinogen III + 2 S-adenosyl-L-methionine = protoporphyrinogen IX + 2 5'-deoxyadenosine + 2 L-methionine + 2 CO2 [RHEA:15425]

Sub-pathway: protoporphyrinogen-IX from coproporphyrinogen-III (O2 route)
Step 1 of 1: coproporphyrinogen oxidase (EC 1.3.3.3). Genes: hemF (GRB80_14365, A0A7X4W122)
  coproporphyrinogen III + O2 + 2 H(+) = protoporphyrinogen IX + 2 CO2 + 2 H2O [RHEA:18257]

Sub-pathway: protoporphyrin-IX from protoporphyrinogen-IX
Step 1 of 1. Genes: hemJ (GRB80_11645, A0A7X5AM76)
  protoporphyrinogen IX + 3 A = protoporphyrin IX + 3 AH2 [RHEA:62000]
